# Ubiquinone and other terpenoid-quinone biosynthesis - Xenorhabdus bovienii CS03
KEGG pathway xbv00130
Organism: Xenorhabdus bovienii CS03 (Prokaryotes > Bacteria > Enterobacteria > Xenorhabdus)
The steps and any description are KEGG's general ones. This genome's genes are matched to them by orthology.
Class: Metabolism > Metabolism of cofactors and vitamins

Ubiquinone (UQ), also called coenzyme Q, and plastoquinone (PQ) are electron carriers in oxidative phosphorylation and photosynthesis, respectively. The quinoid nucleus of ubiquinone is derived from the shikimate pathway; 4-hydroxybenzoate is directly formed from chorismate in bacteria, while it can be formed from either chorismate or tyrosine in yeast. The following biosynthesis of terpenoid moiety involves reactions of prenylation, decarboxylation, and three hydroxylations alternating with three methylations. The order of these reactions are somewhat different between bacteria and yeast. Phylloquinone (vitamin K1), menaquinone (vitamin K2), and tocopherol (vitamin E) are fat-soluble vitamins. Phylloquinone is a compound present in all photosynthetic plants serving as a cofactor for photosystem I-mediated electron transport. Menaquinone is an obligatory component of the electron-transfer pathway in bacteria.

Ubiquinone biosynthesis, prokaryotes, chorismate (+ polyprenyl-PP) => ubiquinol (module M00117, complete in this genome)
1. Chorismate <=> 4-Hydroxybenzoate. 4-Hydroxybenzoate + Pyruvate <=> Chorismate (R01302, EC 4.1.3.40). Catalysed by chorismate lyase: ubiC (XBW1_4125).
2. 4-Hydroxybenzoate + all-trans-Polyprenyl diphosphate => 4-Hydroxy-3-polyprenylbenzoate. all-trans-Polyprenyl diphosphate + 4-Hydroxybenzoate <=> 4-Hydroxy-3-polyprenylbenzoate + Diphosphate (R05000, EC 2.5.1.39). Catalysed by 4-hydroxybenzoate polyprenyltransferase: ubiA (XBW1_4124).
3. 4-Hydroxy-3-polyprenylbenzoate => 2-Polyprenylphenol. 2-Polyprenylphenol + CO2 <=> 4-Hydroxy-3-polyprenylbenzoate (R04985, EC 4.1.1.98). Catalysed by 4-hydroxy-3-polyprenylbenzoate decarboxylase: ubiD (XBW1_4068); flavin prenyltransferase: ubiX (XBW1_3122).
4. 2-Polyprenylphenol => 2-Polyprenyl-6-hydroxyphenol. 2-Polyprenylphenol + NADPH + H+ + Oxygen <=> 2-Polyprenyl-6-hydroxyphenol + NADP+ + H2O (R08768, EC 1.14.13.240). Catalysed by 2-polyprenylphenol 6-hydroxylase: visC (XBW1_3874).
5. 2-Polyprenyl-6-hydroxyphenol => 2-Polyprenyl-6-methoxyphenol. 2-Polyprenyl-6-hydroxyphenol + S-Adenosyl-L-methionine <=> 2-Polyprenyl-6-methoxyphenol + S-Adenosyl-L-homocysteine (R08769, EC 2.1.1.222). Catalysed by 2-polyprenyl-6-hydroxyphenyl methylase / 3-demethylubiquinone-9 3-methyltransferase: ubiG (XBW1_2762).
6. 2-Polyprenyl-6-methoxyphenol => 2-Methoxy-6-all-trans-polyprenyl-1,4-benzoquinol. 2-Polyprenyl-6-methoxyphenol + Oxygen <=> 2-Methoxy-6-all-trans-polyprenyl-1,4-benzoquinol + H2O (R12658, EC 1.14.13.-). Catalysed by 2-octaprenyl-6-methoxyphenol hydroxylase: ubiH (XBW1_3875).
7. 2-Methoxy-6-all-trans-polyprenyl-1,4-benzoquinol => 5-Methoxy-2-methyl-3-(all-trans-polyprenyl)benzene-1,4-diol. S-Adenosyl-L-methionine + 2-Methoxy-6-all-trans-polyprenyl-1,4-benzoquinol <=> S-Adenosyl-L-homocysteine + 5-Methoxy-2-methyl-3-(all-trans-polyprenyl)benzene-1,4-diol (R09737, EC 2.1.1.201). Catalysed by demethylmenaquinone methyltransferase / 2-methoxy-6-polyprenyl-1,4-benzoquinol methylase: ubiE (XBW1_4076).
8. 5-Methoxy-2-methyl-3-(all-trans-polyprenyl)benzene-1,4-diol => 3-Demethylubiquinol. 5-Methoxy-2-methyl-3-(all-trans-polyprenyl)benzene-1,4-diol + Reduced acceptor + Oxygen <=> 3-Demethylubiquinol + Acceptor + H2O (R12067, EC 1.14.99.60). Catalysed by 3-demethoxyubiquinol 3-hydroxylase: ubiF (XBW1_3562).
9. 3-Demethylubiquinol => Ubiquinol. S-Adenosyl-L-methionine + 3-Demethylubiquinol <=> S-Adenosyl-L-homocysteine + Ubiquinol (R12657, EC 2.1.1.64). Catalysed by 2-polyprenyl-6-hydroxyphenyl methylase / 3-demethylubiquinone-9 3-methyltransferase: ubiG.

Menaquinone biosynthesis, chorismate (+ polyprenyl-PP) => menaquinol (module M00116, partly present)
1. Chorismate <=> Isochorismate (R01717, EC 5.4.4.2). Catalysed by isochorismate synthase: entC (XBW1_1504).
2. Isochorismate => 2-Succinyl-5-enolpyruvyl-6-hydroxy-3-cyclohexene-1-carboxylate. Isochorismate + 2-Oxoglutarate <=> 2-Succinyl-5-enolpyruvyl-6-hydroxy-3-cyclohexene-1-carboxylate + CO2 (R08165, EC 2.2.1.9). Catalysed by 2-succinyl-5-enolpyruvyl-6-hydroxy-3-cyclohexene-1-carboxylate synthase: menD (XBW1_2775).
3. 2-Succinyl-5-enolpyruvyl-6-hydroxy-3-cyclohexene-1-carboxylate => (1R,6R)-6-Hydroxy-2-succinylcyclohexa-2,4-diene-1-carboxylate. 2-Succinyl-5-enolpyruvyl-6-hydroxy-3-cyclohexene-1-carboxylate <=> (1R,6R)-6-Hydroxy-2-succinylcyclohexa-2,4-diene-1-carboxylate + Pyruvate (R08166, EC 4.2.99.20). Catalysed by 2-succinyl-6-hydroxy-2,4-cyclohexadiene-1-carboxylate synthase: menH (XBW1_2774).
4. (1R,6R)-6-Hydroxy-2-succinylcyclohexa-2,4-diene-1-carboxylate => 2-Succinylbenzoate. 2-Succinylbenzoate + H2O <=> (1R,6R)-6-Hydroxy-2-succinylcyclohexa-2,4-diene-1-carboxylate (R04031, EC 4.2.1.113). Catalysed by o-succinylbenzoate synthase: menC (XBW1_2772).
5. 2-Succinylbenzoate => 2-Succinylbenzoyl-CoA. ATP + 2-Succinylbenzoate + CoA <=> AMP + Diphosphate + 2-Succinylbenzoyl-CoA (R04030, EC 6.2.1.26). Catalysed by o-succinylbenzoate---CoA ligase: menE (XBW1_2771).
6. 2-Succinylbenzoyl-CoA <=> 1,4-Dihydroxy-2-naphthoyl-CoA. 2-Succinylbenzoyl-CoA <=> 1,4-Dihydroxy-2-naphthoyl-CoA + H2O (R07263, EC 4.1.3.36). Catalysed by naphthoate synthase: menB (XBW1_2773).
7. 1,4-Dihydroxy-2-naphthoyl-CoA => 1,4-Dihydroxy-2-naphthoate. 1,4-Dihydroxy-2-naphthoyl-CoA + H2O <=> 1,4-Dihydroxy-2-naphthoate + CoA (R07262, EC 3.1.2.28). Catalysed by 1,4-dihydroxy-2-naphthoyl-CoA hydrolase: ydiI (XBW1_2989).
8. 1,4-Dihydroxy-2-naphthoate + all-trans-Polyprenyl diphosphate => Demethylmenaquinol. all-trans-Polyprenyl diphosphate + 1,4-Dihydroxy-2-naphthoate <=> Demethylmenaquinol + Diphosphate + CO2 (R10757, EC 2.5.1.74). Catalysed by 1,4-dihydroxy-2-naphthoate polyprenyltransferase: menA (XBW1_4637).
9. Demethylmenaquinol => Menaquinol. Demethylmenaquinol + S-Adenosyl-L-methionine <=> Menaquinol + S-Adenosyl-L-homocysteine (R09736, EC 2.1.1.163). Catalysed by demethylmenaquinone methyltransferase / 2-methoxy-6-polyprenyl-1,4-benzoquinol methylase: ubiE.

Further reactions
- Phylloquinone => Phylloquinol. Phylloquinone + NADH + H+ <=> Phylloquinol + NAD+ (R03816, EC 1.6.5.2). Catalysed by NAD(P)H dehydrogenase (quinone): XBW1_1370, XBW1_4759.
- Links 2-Polyprenyl-3-methyl-6-methoxy-1,4-benzoquinone and 2-Polyprenyl-3-methyl-5-hydroxy-6-methoxy-1,4-benzoquinone. 2-Polyprenyl-3-methyl-6-methoxy-1,4-benzoquinone + Reduced acceptor + Oxygen <=> 2-Polyprenyl-3-methyl-5-hydroxy-6-methoxy-1,4-benzoquinone + Acceptor + H2O (R08775, EC 1.14.13.-). Catalysed by 3-demethoxyubiquinol 3-hydroxylase: ubiF.
- Menaquinone => Menaquinol. Menaquinone + H+ + NADH <=> Menaquinol + NAD+ (R02964, EC 1.6.5.2). Catalysed by NAD(P)H dehydrogenase (quinone): XBW1_1370, XBW1_4759.
- 2-Polyprenyl-6-methoxyphenol + Oxygen <=> 2-Polyprenyl-6-methoxy-1,4-benzoquinone + H2O (R08773, EC 1.14.13.-). Catalysed by 2-octaprenyl-6-methoxyphenol hydroxylase: ubiH.
- 2-Polyprenyl-6-methoxy-1,4-benzoquinone + S-Adenosyl-L-methionine <=> 2-Polyprenyl-3-methyl-6-methoxy-1,4-benzoquinone + S-Adenosyl-L-homocysteine (R08774). Catalysed by demethylmenaquinone methyltransferase / 2-methoxy-6-polyprenyl-1,4-benzoquinol methylase: ubiE.

Other genes on the map
- XBW1_4390: conserved protein of unknown function [K24843]

Compounds on the reference map, across all species
L-Tyrosine; 4-Hydroxybenzoate; p-Coumaroyl-CoA; Chorismate; Geranyl diphosphate; Geranylgeranyl diphosphate; Ubiquinol; trans-Cinnamate; Homogentisate; 4-Coumarate; Menaquinone; Isochorismate; 3-(4-Hydroxyphenyl)pyruvate; Phylloquinone; alpha-Tocopherol; gamma-Tocopherol; 2-Succinylbenzoate; 4-Hydroxybenzoyl-CoA; 2-Succinylbenzoyl-CoA; Phylloquinol; 1,4-Dihydroxy-2-naphthoate; (R)-3-(4-Hydroxyphenyl)lactate; 4-(beta-D-Glucosyloxy)benzoate; all-trans-Nonaprenyl diphosphate; Phytyl diphosphate; 2-Polyprenylphenol; (1R,6R)-6-Hydroxy-2-succinylcyclohexa-2,4-diene-1-carboxylate; Menaquinol; all-trans-Polyprenyl diphosphate; 4-Hydroxy-3-polyprenylbenzoate; Vitamin K1 epoxide; Spirodilactone; Geranylhydroquinone; 2-Phytyl-1,4-naphthoquinone; delta-Tocopherol; beta-Tocopherol; alpha-Tocotrienol; beta-Tocotrienol; gamma-Tocotrienol; delta-Tocotrienol; 1,4-Dihydroxy-2-naphthoyl-CoA; 2-Methyl-6-phytylquinol; 2,3-Dimethyl-5-phytylquinol; 2-Succinyl-5-enolpyruvyl-6-hydroxy-3-cyclohexene-1-carboxylate; Plastoquinol-9; Futalosine; Dehypoxanthine futalosine; Cyclic dehypoxanthine futalosine; 1,4-Dihydroxy-6-naphthoate; Shikonin; 2-Polyprenyl-6-hydroxyphenol; 2-Polyprenyl-6-methoxyphenol; 3,4-Dihydroxy-5-polyprenylbenzoate; 3-Methoxy-4-hydroxy-5-polyprenylbenzoate; 2-Methyl-6-solanyl-1,4-benzoquinol; Geranyl-hydroxybenzoate; 3''-Hydroxy-geranylhydroquinone; Deoxyshikonin; Dihydroechinofuran; Dihydroshikonofuran; Demethylmenaquinol; 2-Methoxy-6-all-trans-polyprenyl-1,4-benzoquinol; 5-Methoxy-2-methyl-3-(all-trans-polyprenyl)benzene-1,4-diol; 2,3-Epoxymenaquinone; 6-Geranylgeranyl-2-methylbenzene-1,4-diol; 6-Geranylgeranyl-2,3-dimethylbenzene-1,4-diol; 3-[(1-Carboxyvinyl)oxy]benzoate; 6-Amino-6-deoxyfutalosine; Demethylphylloquinol; 3-Demethylubiquinol; 2-Carboxy-1,4-naphthoquinone

Modules complete in this genome
- Ubiquinone biosynthesis, prokaryotes, chorismate (+ polyprenyl-PP) => ubiquinol (M00117)

Related pathways
- Oxidative phosphorylation; Phenylalanine, tyrosine and tryptophan biosynthesis; Terpenoid backbone biosynthesis
